Pathway: SNARE interactions in vesicular transport - Saccharomycodes ludwigii
KEGG pathway slud04130
Organism: Saccharomycodes ludwigii (Eukaryotes > Fungi > Ascomycetes > Saccharomycetes)
Genes are placed on KEGG's reference pathway by orthology. The organism may not use every step.
Class: Genetic Information Processing > Folding, sorting and degradation

[Interactions and regulation (reference wiring, genes placed by orthology)]
SCDLUD_000470 [VAMP4] activates SCDLUD_001147 [STX1B_2_3].
SCDLUD_000470 [VAMP4] activates the complex of SCDLUD_003396 [STX16] + SCDLUD_004907 [TLG1] + SCDLUD_001186 [VTI1].
SCDLUD_004310 [YKT6] activates SCDLUD_001186 [VTI1].
SCDLUD_004100 [SFT1] activates the complex of SCDLUD_004310 [YKT6] + SCDLUD_001376 [GOSR1] + SCDLUD_003979 [STX5].
SCDLUD_005153 [BET1] activates the complex of SCDLUD_000904 [SEC22] + SCDLUD_000862 [GOSR2] + SCDLUD_003979 [STX5].

[Genes]
SCDLUD_001147: hypothetical protein [K08486]
SCDLUD_003396: hypothetical protein [K08489]
SCDLUD_003979: hypothetical protein [K08490]
SCDLUD_001186: hypothetical protein [K08493]
SCDLUD_001376: hypothetical protein [K08495]
SCDLUD_000862: hypothetical protein [K08496]
SCDLUD_004907: hypothetical protein [K08499]
SCDLUD_005153: hypothetical protein [K08504]
SCDLUD_004100: hypothetical protein [K08505]
SCDLUD_000470: hypothetical protein [K08513]
SCDLUD_004310: hypothetical protein [K08516]
SCDLUD_000904: hypothetical protein [K08517]
